Formation of TC-NER Pre-Incision Complex

Organism: Rattus norvegicus
Source: Reactome R-RNO-6781823

Inferred computationally, by protein orthology, from the curated human pathway; names of forms and residue numbers follow that pathway's proteins.

Parent pathway: Transcription-Coupled Nucleotide Excision Repair (TC-NER)

References, PMID: 25435140, 22466610, 8876179, 32152397, 12660172, 22466611, 16751180, 10944529, 12208738, 25154395, 22902626, 17290000, 8078911

Steps in order:

1. RNA Pol II initiates transcription from damaged DNA template
Reaction: RNA Polymerase II holoenzyme complex (unphosphorylated) + Distorted dsDNA + TFIIH -> Damaged dsDNA with open transcription bubble:Hyperphosphorylated RNA Pol II:TFIIH
Takes place in: nucleoplasm
Where:
  RNA Polymerase II holoenzyme complex (unphosphorylated) = complex of Ghost homologue of POLR2K, POLR2E, POLR2B, POLR2C, POLR2I, A0A8I6A2X2, M0RBH0, POLR2J, POLR2G, POLR2H, POLR2A, POLR2F
  TFIIH = complex of CAK, GTF2H3, Ghost homologue of GTF2H4, ERCC3, GTF2H5, ERCC2, GTF2H1, GTF2H2
  CAK = complex of MNAT1, CDK7, CCNH
  Damaged dsDNA with open transcription bubble:Hyperphosphorylated RNA Pol II:TFIIH = complex of RNA Polymerase II holoenzyme complex (hyperphosphorylated), Damaged dsDNA with open transcription bubble, TFIIH
  RNA Polymerase II holoenzyme complex (hyperphosphorylated) = complex of Ghost homologue of POLR2K, POLR2E, POLR2B, POLR2C, POLR2I, A0A8I6A2X2, M0RBH0, POLR2J, POLR2G, POLR2H, POLR2F, phospho-Polr2a {O-phospho-L-serine at 1843, O-phospho-L-serine at 1847, O-phospho-L-serine at 1850, O-phospho-L-serine at 1857, O-phospho-L-serine at 1861, O-phospho-L-serine at 1864, O-phospho-L-serine at 1868, O-phospho-L-serine at 1871, O-phospho-L-serine at 1875, O-phospho-L-serine at 1878, O-phospho-L-serine at 1882, O-phospho-L-serine at 1889, O-phospho-L-serine at 1892, O-phospho-L-serine at 1896, O-phospho-L-serine at 1899, O-phospho-L-serine at 1906, O-phospho-L-serine at 1910, O-phospho-L-serine at 1913, O-phospho-L-serine at 1917, O-phospho-L-serine at 1920, O-phospho-L-serine at 1924, O-phospho-L-serine at 1927, O-phospho-L-serine at 1931, O-phospho-L-serine at 1934}
References, PMID: 17290000
Next: step 2

2. Active RNA Pol II complex transcribes lesion-containing DNA template
Reaction: ribonucleoside triphosphate + Damaged dsDNA with open transcription bubble:Hyperphosphorylated RNA Pol II:TFIIH -> PPi + Hyperphosphorylated RNA Pol II:Damaged DNA template:nascent mRNA hybrid:TFIIH
Takes place in: nucleoplasm
Catalyst: Damaged dsDNA with open transcription bubble:Hyperphosphorylated RNA Pol II:TFIIH, DNA-directed RNA polymerase activity (EC 2.7.7.6)
Where:
  Hyperphosphorylated RNA Pol II:Damaged DNA template:nascent mRNA hybrid:TFIIH = complex of RNA Polymerase II holoenzyme complex (hyperphosphorylated), damaged DNA substrate:nascent mRNA hybrid, TFIIH
References, PMID: 17290000
Next: step 3

3. ERCC6 binds stalled RNA Pol II
Reaction: Hyperphosphorylated RNA Pol II:Damaged DNA template:nascent mRNA hybrid:TFIIH + ERCC6 -> Hyperphosphorylated RNA Pol II:Damaged DNA template:nascent mRNA hybrid:TFIIH:ERCC6
Takes place in: nucleoplasm
Where:
  Hyperphosphorylated RNA Pol II:Damaged DNA template:nascent mRNA hybrid:TFIIH:ERCC6 = complex of Hyperphosphorylated RNA Pol II:Damaged DNA template:nascent mRNA hybrid:TFIIH, ERCC6
References, PMID: 11782547, 32355176
Next: step 4

4. ERCC8 (CSA) binds stalled RNA Pol II
Reaction: ERCC8:DDB1:CUL4:RBX1:COP9 Signalosome + Hyperphosphorylated RNA Pol II:Damaged DNA template:nascent mRNA hybrid:TFIIH:ERCC6 -> Hyperphosphorylated RNA Pol II:Damaged DNA template:nascent mRNA hybrid:TFIIH:ERCC6:ERCC8:DDB1:CUL4:RBX1 + COP9 signalosome
Takes place in: nucleoplasm
Where:
  ERCC8:DDB1:CUL4:RBX1:COP9 Signalosome = complex of ERCC8:DDB1:CUL4:RBX1, COP9 signalosome
  ERCC8:DDB1:CUL4:RBX1 = complex of CUL4, Ghost homologue of ERCC8, RBX1, DDB1
  CUL4 = any of F7FNG5, CUL4B
  COP9 signalosome = complex of COPS6, COPS4, COPS7, COPS5, COPS2, COPS8, GPS1, COPS3
  COPS7 = any of COPS7A, COPS7B
  Hyperphosphorylated RNA Pol II:Damaged DNA template:nascent mRNA hybrid:TFIIH:ERCC6:ERCC8:DDB1:CUL4:RBX1 = complex of ERCC8:DDB1:CUL4:RBX1, Hyperphosphorylated RNA Pol II:Damaged DNA template:nascent mRNA hybrid:TFIIH:ERCC6
References, PMID: 12732143, 22118460, 11782547, 32355176
Next: step 5

5. ERCC8:DDB1:CUL4:RBX1 ubiquitinates ERCC6 and RNA Pol II
Reaction: Hyperphosphorylated RNA Pol II:Damaged DNA template:nascent mRNA hybrid:TFIIH:ERCC6:ERCC8:DDB1:CUL4:RBX1 + 2 Ubiquitin -> Ubiquitinated,hyperphosphorylated RNA Pol II:Damaged DNA template:nascent mRNA hybrid:TFIIH:Ub:ERCC6:ERCC8:DDB1:CUL4:RBX1
Takes place in: nucleoplasm
Catalyst: Hyperphosphorylated RNA Pol II:Damaged DNA template:nascent mRNA hybrid:TFIIH:ERCC6:ERCC8:DDB1:CUL4:RBX1, ubiquitin protein ligase activity (active unit: ERCC8:DDB1:CUL4:RBX1) (EC 2.3.2.-)
Where:
  Ubiquitin = any of Uba52(1-76), Ubc(1-76), UBB(1-76), Rps27a(1-76)
  Ubiquitinated,hyperphosphorylated RNA Pol II:Damaged DNA template:nascent mRNA hybrid:TFIIH:Ub:ERCC6:ERCC8:DDB1:CUL4:RBX1 = complex of Ubiquitinated,hyperphosphorylated RNA Pol II:Damaged DNA template:nascent mRNA hybrid:TFIIH:Ub:ERCC6, ERCC8:DDB1:CUL4:RBX1
  Ubiquitinated,hyperphosphorylated RNA Pol II:Damaged DNA template:nascent mRNA hybrid:TFIIH:Ub:ERCC6 = complex of Ubiquitinated,hyperphosphorylated RNA Pol II:Damaged DNA template:nascent mRNA hybrid:TFIIH, Ub:ERCC6
  Ubiquitinated,hyperphosphorylated RNA Pol II:Damaged DNA template:nascent mRNA hybrid:TFIIH = complex of Ubiquitinated RNA Polymerase II holoenzyme complex (hyperphosphorylated), damaged DNA substrate:nascent mRNA hybrid, TFIIH
  Ubiquitinated RNA Polymerase II holoenzyme complex (hyperphosphorylated) = complex of POLR2E, POLR2B, POLR2I, M0RBH0, POLR2J, POLR2H, Ubiquitin, Ghost homologue of POLR2K, POLR2C, A0A8I6A2X2, POLR2G, phospho-Polr2a {O-phospho-L-serine at 1843, O-phospho-L-serine at 1847, ubiquitinylated lysine, O-phospho-L-serine at 1850, O-phospho-L-serine at 1857, O-phospho-L-serine at 1861, O-phospho-L-serine at 1864, O-phospho-L-serine at 1868, O-phospho-L-serine at 1871, O-phospho-L-serine at 1875, O-phospho-L-serine at 1878, O-phospho-L-serine at 1882, O-phospho-L-serine at 1889, O-phospho-L-serine at 1892, O-phospho-L-serine at 1896, O-phospho-L-serine at 1899, O-phospho-L-serine at 1906, O-phospho-L-serine at 1910, O-phospho-L-serine at 1913, O-phospho-L-serine at 1917, O-phospho-L-serine at 1920, O-phospho-L-serine at 1924, O-phospho-L-serine at 1927, O-phospho-L-serine at 1931, O-phospho-L-serine at 1934}, POLR2F
  Ub:ERCC6 = complex of Ub-ERCC6, Ubiquitin
  Ub-ERCC6: with ubiquitinylated lysine
References, PMID: 8876179, 16751180, 11904382
Next: step 6

6. Assembly of the pre-incision complex in TC-NER
Reaction: XAB2 complex + XPA + TCEA1 + Ubiquitinated,hyperphosphorylated RNA Pol II:Damaged DNA template:nascent mRNA hybrid:TFIIH:Ub:ERCC6:ERCC8:DDB1:CUL4:RBX1 + UVSSA:USP7 -> Ubiquitinated,hyperphosphorylated RNA Pol II:Damaged DNA template:nascent mRNA hybrid:TFIIH:Ub:ERCC6:ERCC8:DDB1:CUL4:RBX1:UVSSA:USP7:XAB2 complex:XPA:TCEA1:HMGN1:EP300
Takes place in: nucleoplasm
Where:
  XAB2 complex = complex of XAB2, ZNF830 (Zfp830), PRPF19, ISY1, A3KNA0, PPIE
  UVSSA:USP7 = complex of USP7, UVSSA
  Ubiquitinated,hyperphosphorylated RNA Pol II:Damaged DNA template:nascent mRNA hybrid:TFIIH:Ub:ERCC6:ERCC8:DDB1:CUL4:RBX1:UVSSA:USP7:XAB2 complex:XPA:TCEA1:HMGN1:EP300 = complex of XAB2 complex, XPA, TCEA1, UVSSA:USP7, Ubiquitinated,hyperphosphorylated RNA Pol II:Damaged DNA template:nascent mRNA hybrid:TFIIH:Ub:ERCC6:ERCC8:DDB1:CUL4:RBX1
References, PMID: 25435140, 22466610, 32152397, 12660172, 22466611, 17981804, 10944529, 21070792, 12208738, 25154395, 22902626, 9326587, 18614043, 24127601, 8078911
Next: step 7

7. UVSSA:USP7 deubiquitinates ERCC6
Reaction: Ubiquitinated,hyperphosphorylated RNA Pol II:Damaged DNA template:nascent mRNA hybrid:TFIIH:Ub:ERCC6:ERCC8:DDB1:CUL4:RBX1:UVSSA:USP7:XAB2 complex:XPA:TCEA1:HMGN1:EP300 + H2O -> TC-NER pre-incision complex + Ubiquitin
Takes place in: nucleoplasm
Catalyst: Ubiquitinated,hyperphosphorylated RNA Pol II:Damaged DNA template:nascent mRNA hybrid:TFIIH:Ub:ERCC6:ERCC8:DDB1:CUL4:RBX1:UVSSA:USP7:XAB2 complex:XPA:TCEA1:HMGN1:EP300, cysteine-type deubiquitinase activity (active unit: UVSSA:USP7) (EC 3.4.19.12)
Where:
  TC-NER pre-incision complex = complex of XAB2 complex, XPA, TCEA1, UVSSA:USP7, Ubiquitinated,hyperphosphorylated RNA Pol II:Damaged DNA template:nascent mRNA hybrid:TFIIH:ERCC6:ERCC8:DDB1:CUL4:RBX1
  Ubiquitinated,hyperphosphorylated RNA Pol II:Damaged DNA template:nascent mRNA hybrid:TFIIH:ERCC6:ERCC8:DDB1:CUL4:RBX1 = complex of ERCC8:DDB1:CUL4:RBX1, Ubiquitinated,hyperphosphorylated RNA Pol II:Damaged DNA template:nascent mRNA hybrid:TFIIH:ERCC6
  Ubiquitinated,hyperphosphorylated RNA Pol II:Damaged DNA template:nascent mRNA hybrid:TFIIH:ERCC6 = complex of Ubiquitinated,hyperphosphorylated RNA Pol II:Damaged DNA template:nascent mRNA hybrid:TFIIH, ERCC6
References, PMID: 22466610, 22902626, 22466611, 22466612
Leads on, in another pathway, to: ERCC2-facilitated RNA Pol II backtracking in TC-NER (in Dual incision in TC-NER)

Participating genes (48): A0A8I6A2X2, A3KNA0, Ccnh, Cdk7, Cops2, Cops3, Cops4, Cops5, Cops6, Cops7a, Cops7b, Cops8, Cul4b, Ddb1, Ercc2, Ercc3, Ercc6, F7FNG5, Gps1, Gtf2h1, Gtf2h2, Gtf2h3, Gtf2h5, Isy1, M0RBH0, Mnat1, Polr2a, Polr2b, Polr2c, Polr2e, Polr2f, Polr2g, Polr2h, Polr2i, Polr2j, Ppie, Prpf19, Rbx1, Rps27a, Tcea1, Uba52, Ubb, Ubc, Usp7, Uvssa, Xab2, Xpa, Zfp830